XMP biosynthesis via de novo pathway in Trichinella britovi

Class: Purine metabolism. Proteins placed by automatic annotation (unreviewed entries).

Sub-pathway: XMP from IMP
Step 1 of 1: IMP dehydrogenase (EC 1.1.1.205). Genes: IMPDH1 (T03_8894, A0A0V1CLL4)
  IMP + NAD(+) + H2O = XMP + NADH + H(+) [RHEA:11708]
